Organism: Ancylomarina subtilis. Proteins placed by automatic annotation (unreviewed entries).

Sub-pathway: IMP from hypoxanthine
Step 1 of 1: hypoxanthine phosphoribosyltransferase (EC 2.4.2.8). Genes: EV201_1835 (A0A4Q7VM17)
  GMP + diphosphate = guanine + 5-phospho-alpha-D-ribose 1-diphosphate [RHEA:25424]
  IMP + diphosphate = hypoxanthine + 5-phospho-alpha-D-ribose 1-diphosphate [RHEA:17973]

Pathway: IMP biosynthesis via salvage pathway (purine metabolism) in Ancylomarina subtilis.
